Organism: Fructilactobacillus sanfranciscensis TMW 1.1304. Proteins placed by automatic annotation (unreviewed entries).

Sub-pathway: malonyl-CoA from acetyl-CoA
Step 1 of 1: acetyl-CoA carboxytransferase (EC 2.1.3.15). Genes: accA (LSA_11910, G2KWP4), accD (LSA_11920, G2KWP5)
  N(6)-carboxybiotinyl-L-lysyl-[protein] + acetyl-CoA = N(6)-biotinyl-L-lysyl-[protein] + malonyl-CoA [RHEA:54728]

Pathway: malonyl-CoA biosynthesis (lipid metabolism) in Fructilactobacillus sanfranciscensis TMW 1.1304.
